Histidine metabolism - Knoellia sp. S7-12
KEGG pathway kno00340
Organism: Knoellia sp. S7-12 (Prokaryotes > Bacteria > Actinomycetota > Knoellia)
Genes are placed on KEGG's reference pathway by orthology. The organism may not use every step.
Only part of this genome's gene assignments is listed here.
Class: Metabolism > Amino acid metabolism

[Histidine biosynthesis, PRPP => histidine (module M00026, complete in this genome)]
1. 5-Phospho-alpha-D-ribose 1-diphosphate <=> 1-(5-Phospho-D-ribosyl)-ATP. 1-(5-Phospho-D-ribosyl)-ATP + Diphosphate <=> ATP + 5-Phospho-alpha-D-ribose 1-diphosphate (R01071, EC 2.4.2.17). Catalysed by ATP phosphoribosyltransferase: hisG (V6K52_09465).
2. 1-(5-Phospho-D-ribosyl)-ATP => Phosphoribosyl-AMP. 1-(5-Phospho-D-ribosyl)-ATP + H2O <=> Phosphoribosyl-AMP + Diphosphate (R04035, EC 3.6.1.31). Catalysed by phosphoribosyl-ATP pyrophosphohydrolase: V6K52_09460.
3. Phosphoribosyl-AMP => 5-(5-Phospho-D-ribosylaminoformimino)-1-(5-phosphoribosyl)-imidazole-4-carboxamide. Phosphoribosyl-AMP + H2O <=> 5-(5-Phospho-D-ribosylaminoformimino)-1-(5-phosphoribosyl)-imidazole-4-carboxamide (R04037, EC 3.5.4.19). Catalysed by phosphoribosyl-AMP cyclohydrolase: hisI (V6K52_09495).
4. 5-(5-Phospho-D-ribosylaminoformimino)-1-(5-phosphoribosyl)-imidazole-4-carboxamide => N-(5'-Phospho-D-1'-ribulosylformimino)-5-amino-1-(5''-phospho-D-ribosyl)-4-imidazolecarboxamide. Reaction R04640.
5. N-(5'-Phospho-D-1'-ribulosylformimino)-5-amino-1-(5''-phospho-D-ribosyl)-4-imidazolecarboxamide => D-erythro-1-(Imidazol-4-yl)glycerol 3-phosphate. N-(5'-Phospho-D-1'-ribulosylformimino)-5-amino-1-(5''-phospho-D-ribosyl)-4-imidazolecarboxamide + L-Glutamine <=> D-erythro-1-(Imidazol-4-yl)glycerol 3-phosphate + 1-(5'-Phosphoribosyl)-5-amino-4-imidazolecarboxamide + L-Glutamate (R04558, EC 4.3.2.10). Catalysed by imidazole glycerol-phosphate synthase subunit HisF: hisF (V6K52_09485); imidazole glycerol-phosphate synthase subunit HisH: hisH (V6K52_08835).
6. D-erythro-1-(Imidazol-4-yl)glycerol 3-phosphate => 3-(Imidazol-4-yl)-2-oxopropyl phosphate. D-erythro-1-(Imidazol-4-yl)glycerol 3-phosphate <=> 3-(Imidazol-4-yl)-2-oxopropyl phosphate + H2O (R03457, EC 4.2.1.19). Catalysed by imidazoleglycerol-phosphate dehydratase: hisB (V6K52_08825).
7. 3-(Imidazol-4-yl)-2-oxopropyl phosphate <=> L-Histidinol phosphate. Reaction R03243.
8. L-Histidinol phosphate => L-Histidinol. L-Histidinol phosphate + H2O <=> L-Histidinol + Orthophosphate (R03013, EC 3.1.3.15). Catalysed by histidinol-phosphatase: hisN (V6K52_06215).
9. L-Histidinol => L-Histidinal. L-Histidinol + NAD+ <=> L-Histidinal + NADH + H+ (R03012, EC 1.1.1.23). Catalysed by histidinol dehydrogenase: hisD (V6K52_08815).
10. L-Histidinal => L-Histidine. L-Histidinal + H2O + NAD+ <=> L-Histidine + NADH + H+ (R01163, EC 1.1.1.23). Catalysed by histidinol dehydrogenase: hisD.

[Histidine degradation, histidine => N-formiminoglutamate => glutamate (module M00045, partly present)]
1. L-Histidine => Urocanate. L-Histidine <=> Urocanate + Ammonia (R01168, EC 4.3.1.3). Catalysed by histidine ammonia-lyase: hutH (V6K52_18210).
2. Urocanate => 4-Imidazolone-5-propanoate. 4-Imidazolone-5-propanoate <=> Urocanate + H2O (R02914, EC 4.2.1.49). Catalysed by urocanate hydratase: hutU (V6K52_18080).
3. 4-Imidazolone-5-propanoate => N-Formimino-L-glutamate. 4-Imidazolone-5-propanoate + H2O <=> N-Formimino-L-glutamate (R02288, EC 3.5.2.7). Catalysed by imidazolonepropionase: hutI (V6K52_18045).
4. N-Formimino-L-glutamate => N-Formyl-L-glutamate. Reaction R02286.
5. N-Formyl-L-glutamate => L-Glutamate. Reaction R00525.

[Further reactions]
  Imidazole-4-acetaldehyde => Imidazole-4-acetate. Imidazole-4-acetaldehyde + NAD+ + H2O <=> Imidazole-4-acetate + NADH + H+ (R04065, EC 1.2.1.3). Catalysed by aldehyde dehydrogenase (NAD+): V6K52_14925.

[Modules complete in this genome]
  Histidine biosynthesis, PRPP => histidine (M00026)
